homogalacturonan biosynthesis

Organism: Helianthus annuus
Source: SunflowerCyc enzyme list, placed on PMN pathways by enzyme name (computationally predicted pathway/genome database)

Identifier: PWY-1061
Synonyms: pectin biosynthesis
Pathway class: Primary Cell Wall; Polysaccharide Biosynthesis
Linked pathways: UDP-α-D-galacturonate -> UDP-α-D-galacturonate biosynthesis II (from D-galacturonate) -> UDP-α-D-galacturonate biosynthesis I (from UDP-D-glucuronate)
Evidence in the reference record: experimental
References: PMID 11554482, 11553763, 10482684, 10805450, 15563616

Summary (from the reference record of this pathway):
Homogalacturonan (HGA) is a linear chain of 1,4-linked a-D-galacturonic acid residues in which some of the carboxyl groups are methyl esterified. HGA accounts for up to 60% of the pectin found in primary cell walls of all plants. To synthesize HGA, UDP-galacturonate is formed from UDP-glucuronate in the cytosol. UDP- galacturonate is then transported into the Golgi by a proposed UDP- galacturonate:UMP antiporter. The galacturonate residue is transferred onto a growing HGA chain. Some of the newly added galacturonate residues are methyl esterifed at the C-6 carboxyl group. Vesicles containing the newly synthesized HGA are targeted to and fuse with the plasmamembrane thereby releasing the HGA into the exocellular space for subsequent incorporation into the wall.

Reactions in order:
1. a homogalacturonan + UDP-α-D-galacturonate => a homogalacturonan + UDP (EC 2.4.1.43; 2.4.1.43-RXN)
   enzyme: UDP-D-galacturonate:1,4-a-poly-D-galacturonate 4-a-D-galacturonosyltransferase, encoded by HanXRQChr10g0285531, HanXRQChr16g0523511, HanXRQChr16g0523921, HanXRQChr16g0515231, HanXRQChr16g0515241, HanXRQChr04g0109921, HanXRQChr07g0193021, HanXRQChr07g0199431, HanXRQChr04g0110011, HanXRQChr04g0104521, HanXRQChr04g0110021, HanXRQChr04g0107981, HanXRQChr09g0270291, HanXRQChr09g0265061, HanXRQChr05g0159211, HanXRQChr13g0391421, HanXRQChr13g0423901, HanXRQChr13g0424871, HanXRQChr13g0391551, HanXRQChr13g0407661, HanXRQChr13g0424901, HanXRQChr13g0424911, HanXRQChr13g0424881, HanXRQChr13g0424931, HanXRQChr12g0358691, HanXRQChr12g0371251, HanXRQChr00c0494g0575111, HanXRQChr14g0448741, HanXRQChr01g0003221, HanXRQChr01g0023301, HanXRQChr01g0017551, HanXRQChr01g0004381, HanXRQChr17g0546911, HanXRQChr17g0543971, HanXRQChr17g0546691, HanXRQChr17g0570301, HanXRQChr17g0542481, HanXRQChr17g0558231, HanXRQChr17g0559371, HanXRQChr17g0551821, HanXRQChr15g0484981, HanXRQChr15g0476081, HanXRQChr15g0464281, HanXRQChr15g0464651, HanXRQChr15g0476321, HanXRQChr02g0031891, HanXRQChr02g0037541, HanXRQChr02g0042971, HanXRQChr11g0333061, HanXRQChr08g0234091, HanXRQChr10g0286521, HanXRQChr10g0281441, HanXRQChr10g0279541, HanXRQChr10g0279561
2. S-adenosyl-L-methionine + a homogalacturonan => methyl-esterified homogalacturonan + S-adenosyl-L-homocysteine + H+ (EC 2.1.1; RXN-2081)
   no enzyme is linked to this step in the database

Genes (54): HanXRQChr10g0285531, HanXRQChr16g0523511, HanXRQChr16g0523921, HanXRQChr16g0515231, HanXRQChr16g0515241, HanXRQChr04g0109921, HanXRQChr07g0193021, HanXRQChr07g0199431, HanXRQChr04g0110011, HanXRQChr04g0104521, HanXRQChr04g0110021, HanXRQChr04g0107981, HanXRQChr09g0270291, HanXRQChr09g0265061, HanXRQChr05g0159211, HanXRQChr13g0391421, HanXRQChr13g0423901, HanXRQChr13g0424871, HanXRQChr13g0391551, HanXRQChr13g0407661, HanXRQChr13g0424901, HanXRQChr13g0424911, HanXRQChr13g0424881, HanXRQChr13g0424931, HanXRQChr12g0358691, HanXRQChr12g0371251, HanXRQChr00c0494g0575111, HanXRQChr14g0448741, HanXRQChr01g0003221, HanXRQChr01g0023301, HanXRQChr01g0017551, HanXRQChr01g0004381, HanXRQChr17g0546911, HanXRQChr17g0543971, HanXRQChr17g0546691, HanXRQChr17g0570301, HanXRQChr17g0542481, HanXRQChr17g0558231, HanXRQChr17g0559371, HanXRQChr17g0551821, HanXRQChr15g0484981, HanXRQChr15g0476081, HanXRQChr15g0464281, HanXRQChr15g0464651, HanXRQChr15g0476321, HanXRQChr02g0031891, HanXRQChr02g0037541, HanXRQChr02g0042971, HanXRQChr11g0333061, HanXRQChr08g0234091, HanXRQChr10g0286521, HanXRQChr10g0281441, HanXRQChr10g0279541, HanXRQChr10g0279561
